Protein biosynthesis > aminoacyl-tRNA synthetase activities > leucine-tRNA ligase
Physcomitrium patens, MapMan bin assignment (PLAZA 5.0)

Identifier: 17.2.12
Parent bin: Protein biosynthesis > aminoacyl-tRNA synthetase activities

Genes assigned to this bin (3):
- LOC112283068 (leucine--tRNA ligase, cytoplasmic)
- Pp3c1_8450
- LOC112284960 (leucine--tRNA ligase, chloroplastic/mitochondrial)
